Translation factors in Thermophilibacter immobilis LZLJ-2

Genome GCF_015277515.1 (Actinomycetota); 11 of 21 orthologous groups present.

- TufA, Translation elongation factor EF-Tu, a GTPase (COG0050): INP52_RS08905 (WP_194371035.1, 401 aa)
- Pth, Peptidyl-tRNA hydrolase (COG0193; EC 3.1.1.29): INP52_RS01515 (WP_228478366.1, 193 aa)
- PrfA, Protein chain release factor RF1 (COG0216): INP52_RS00595 (WP_194371503.1, 355 aa)
- Efp, Translation elongation factor P (EF-P)/translation initiation factor 5A (eIF-5A) (COG0231): INP52_RS06615 (WP_194370177.1, 188 aa)
- Tsf, Translation elongation factor EF-Ts (COG0264): INP52_RS05275 (WP_194369686.1, 291 aa)
- InfC, Translation initiation factor IF-3 (COG0290): INP52_RS06125 (WP_194372891.1, 192 aa)
- InfA, Translation initiation factor IF-1 (COG0361): INP52_RS08640 (WP_194370923.1, 72 aa)
- FusA, Translation elongation factor EF-G, a GTPase (COG0480): INP52_RS00250 (WP_194371393.1, 691 aa), INP52_RS08765 (WP_194370964.1, 698 aa)
- InfB, Translation initiation factor IF-2, a GTPase (COG0532): INP52_RS04405 (WP_194372734.1, 883 aa)
- PrfB, Protein chain release factor PrfB (COG1186): INP52_RS00735 (WP_194371538.1, 372 aa)
- SelB, Selenocysteine-specific translation elongation factor SelB (COG3276): INP52_RS07340 (WP_194370441.1, 639 aa)
Not found in this genome: SUI1 (COG0023), SUI2 (COG1093), GCD2 (COG1184), eRF1 (COG1503), GCD7 (COG1601), TIF6 (COG1976), EFB1 (COG2092), PrfC (COG4108), TEF1 (COG5256), GCD11 (COG5257)
